# Traes_1AL_A9FB6BF52 targets (part 6 of 13)

Organism: Triticum aestivum
Source: PlantRegMap

Genes with the motif in their promoter, continued:
Traes_2BL_B347A3B82, Traes_2BL_B4193BAEF, Traes_2BL_B44C2F00B, Traes_2BL_B472DE767, Traes_2BL_B51F2BBE0, Traes_2BL_B595D3ADC, Traes_2BL_B5EB7BF2A, Traes_2BL_B60C8C0F6, Traes_2BL_B6126D9A7, Traes_2BL_B64F61BB8, Traes_2BL_B657F7F3A, Traes_2BL_B69300543, Traes_2BL_B72F40100, Traes_2BL_B76CD5C7C, Traes_2BL_B7ADE2DAF, Traes_2BL_B7DDDCABF, Traes_2BL_B8C9EB3EA, Traes_2BL_B8CB8AE82, Traes_2BL_B8DF5016B, Traes_2BL_B9B93D597, Traes_2BL_BAB26D065, Traes_2BL_BAC6CF5B8, Traes_2BL_BB048A4CD, Traes_2BL_BB39ED933, Traes_2BL_BC1EDA50A,
Traes_2BL_BC489457D, Traes_2BL_BCB1B6222, Traes_2BL_BD46DF7F8, Traes_2BL_BE05F3E19, Traes_2BL_BE75F56F9, Traes_2BL_BEE3E7AAF, Traes_2BL_BEFA08E9D, Traes_2BL_BF58D5373, Traes_2BL_BFA75D761, Traes_2BL_C06EB755A, Traes_2BL_C0EE780E01, Traes_2BL_C0F91895A, Traes_2BL_C135875E3, Traes_2BL_C161B1324, Traes_2BL_C24B5833B, Traes_2BL_C2AFAED96, Traes_2BL_C2D2837C1, Traes_2BL_C2D7059E6, Traes_2BL_C2ED2431C, Traes_2BL_C32D30AF6, Traes_2BL_C38DC137A, Traes_2BL_C426F3822, Traes_2BL_C4E557E62, Traes_2BL_C5A1C8C48, Traes_2BL_C5C52CE53,
Traes_2BL_C6263F179, Traes_2BL_C62875A68, Traes_2BL_C6856CDF0, Traes_2BL_C6E469DAF, Traes_2BL_C79272274, Traes_2BL_C792722741, Traes_2BL_C7941CDEA, Traes_2BL_C834427B5, Traes_2BL_C88DA4122, Traes_2BL_C89CDC97C, Traes_2BL_C91DA00E7, Traes_2BL_C94C7EAAF, Traes_2BL_C9BB93552, Traes_2BL_C9F83BF85, Traes_2BL_CA678871E, Traes_2BL_CA7D42FB7, Traes_2BL_CA7E1239C, Traes_2BL_CA9AD042B, Traes_2BL_CABC9CB52, Traes_2BL_CBAE87E41, Traes_2BL_CC3C3A617, Traes_2BL_CE5B350E2, Traes_2BL_CE6A07E1D, Traes_2BL_CEDF4CB84, Traes_2BL_CEDF4CB841,
Traes_2BL_CEE2769EF, Traes_2BL_CEF8A814F, Traes_2BL_CFABAA335, Traes_2BL_D0C7517E1, Traes_2BL_D0EB33D21, Traes_2BL_D10142FD1, Traes_2BL_D1C92ABC6, Traes_2BL_D1E36C948, Traes_2BL_D2747F0A0, Traes_2BL_D2D7B5992, Traes_2BL_D33C17020, Traes_2BL_D372942D1, Traes_2BL_D441EBFA4, Traes_2BL_D4D710281, Traes_2BL_D51230758, Traes_2BL_D5156A4A5, Traes_2BL_D5501D929, Traes_2BL_D586E33CB, Traes_2BL_D6999CBD9, Traes_2BL_D6C2A9BC3, Traes_2BL_D740F091E1, Traes_2BL_D786B2125, Traes_2BL_D80441793, Traes_2BL_D90DD4454, Traes_2BL_D922A21EF1,
Traes_2BL_D94C87200, Traes_2BL_D9809B817, Traes_2BL_DA060E328, Traes_2BL_DA9B9D20B, Traes_2BL_DA9B9D20B1, Traes_2BL_DA9B9D20B2, Traes_2BL_DAA9A4B06, Traes_2BL_DBD9AC42D, Traes_2BL_DC592ECEE, Traes_2BL_DCE46A22E, Traes_2BL_DD0425EB5, Traes_2BL_DD9CF6B84, Traes_2BL_DDE4916E6, Traes_2BL_DE27FF7DC, Traes_2BL_DE41B8E14, Traes_2BL_DE440A9EC, Traes_2BL_DE9A7327E, Traes_2BL_DEDF6F43D, Traes_2BL_DEED8C31F, Traes_2BL_DFC1A732E, Traes_2BL_DFC33FBF4, Traes_2BL_DFC4D31AC1, Traes_2BL_E017D35AF, Traes_2BL_E02A83F66, Traes_2BL_E0F94E064,
Traes_2BL_E0FA64132, Traes_2BL_E14BABA16, Traes_2BL_E19101E1B, Traes_2BL_E322FD546, Traes_2BL_E3778C0BF, Traes_2BL_E491421E5, Traes_2BL_E4D41A32B, Traes_2BL_E4D78CECE, Traes_2BL_E57C6876A, Traes_2BL_E5F6AF3B3, Traes_2BL_E774DC2A4, Traes_2BL_E7871AFBA, Traes_2BL_E794977A3, Traes_2BL_E798FED2F, Traes_2BL_E7C89054F, Traes_2BL_E81D59487, Traes_2BL_E94651AAE, Traes_2BL_E96264564, Traes_2BL_E96E50135, Traes_2BL_E96E501351, Traes_2BL_E9C8CE71F, Traes_2BL_EAFC5CF3D, Traes_2BL_EB2475141, Traes_2BL_EB51A1B4A, Traes_2BL_EB7A76EA2,
Traes_2BL_EBA73F94F, Traes_2BL_EBBCD9AC4, Traes_2BL_EC380C112, Traes_2BL_ECAD1215B, Traes_2BL_ECAED9384, Traes_2BL_ECE3DE61B, Traes_2BL_EDCA7BB08, Traes_2BL_EE0DA737E, Traes_2BL_EEC1FBBAF, Traes_2BL_EF0CBB7BB, Traes_2BL_EF510548D, Traes_2BL_F043C0EE4, Traes_2BL_F0DE32695, Traes_2BL_F0E55F48E, Traes_2BL_F218041E9, Traes_2BL_F309E7534, Traes_2BL_F35AEBED4, Traes_2BL_F388166D7, Traes_2BL_F3BDF34C5, Traes_2BL_F43F59BFF, Traes_2BL_F44373B20, Traes_2BL_F49E62B6E, Traes_2BL_F4A606767, Traes_2BL_F4B77B28B, Traes_2BL_F4D4171CB,
Traes_2BL_F4D4171CB1, Traes_2BL_F6050F530, Traes_2BL_F7D351478, Traes_2BL_F8659E1AC, Traes_2BL_F867CF2D2, Traes_2BL_F8C3E2003, Traes_2BL_F9EE07203, Traes_2BL_FA3B8F0E5, Traes_2BL_FA664B7C6, Traes_2BL_FA727026F, Traes_2BL_FB0E92C6D, Traes_2BL_FC0F8A3DC, Traes_2BL_FC2924B96, Traes_2BL_FC8887901, Traes_2BL_FD8F6184B, Traes_2BL_FDD7CBAD0, Traes_2BL_FDFB73D87, Traes_2BL_FE4AE6134, Traes_2BL_FE99DAD2C, Traes_2BL_FEE68EF64, Traes_2BL_FF76F88DC, Traes_2BL_FF95C145D, Traes_2BS_0083D53CA, Traes_2BS_0088549EE, Traes_2BS_009718F07,
Traes_2BS_013BB94E9, Traes_2BS_015167E00, Traes_2BS_019FCAD9B, Traes_2BS_019FCAD9B1, Traes_2BS_01B85B617, Traes_2BS_023A3B1E5, Traes_2BS_02A1D8B64, Traes_2BS_03909B330, Traes_2BS_03B72D2B2, Traes_2BS_03D9A89F8, Traes_2BS_03EACFC0E, Traes_2BS_047CB59B6, Traes_2BS_05C0FEB08, Traes_2BS_069C173B6, Traes_2BS_06CB46BEF, Traes_2BS_075F12813, Traes_2BS_078D29973, Traes_2BS_0A58CA8ED, Traes_2BS_0AF3C934E, Traes_2BS_0B66611A1, Traes_2BS_0BE76CC39, Traes_2BS_0D1935045, Traes_2BS_0D569FC2A, Traes_2BS_0D6AD06DA, Traes_2BS_0DE7A8445,
Traes_2BS_0DE7A84451, Traes_2BS_0F6206782, Traes_2BS_0FC4E2A69, Traes_2BS_105FD3F08, Traes_2BS_10BA374E6, Traes_2BS_13A816248, Traes_2BS_141C62737, Traes_2BS_14A78E8AD, Traes_2BS_14B59AD19, Traes_2BS_15246AEC8, Traes_2BS_15EE4B1F9, Traes_2BS_161ADD6F2, Traes_2BS_165B1ABD7, Traes_2BS_169BEF991, Traes_2BS_16EF7B45A, Traes_2BS_18158906C, Traes_2BS_1866F3D9E, Traes_2BS_1866F3D9E1, Traes_2BS_18DD07E6B, Traes_2BS_19D8CE70D, Traes_2BS_1AACEAB55, Traes_2BS_1B0F27580, Traes_2BS_1B3E61DE0, Traes_2BS_1B57E3AF2, Traes_2BS_1BA4D61A5,
Traes_2BS_1BA4D61A51, Traes_2BS_1BEC3A8D2, Traes_2BS_1C78A6D4C, Traes_2BS_1D7467EEB, Traes_2BS_1D9B50C19, Traes_2BS_1DB727AD1, Traes_2BS_1E887CFE5, Traes_2BS_1FE24E02F, Traes_2BS_2116577D3, Traes_2BS_22C910CDC, Traes_2BS_23097C174, Traes_2BS_23B5153F9, Traes_2BS_23E0AC565, Traes_2BS_2410051E8, Traes_2BS_2619205C7, Traes_2BS_263869C54, Traes_2BS_2639B4B18, Traes_2BS_26A877813, Traes_2BS_26D91D42D, Traes_2BS_271E1CF6E, Traes_2BS_273971066, Traes_2BS_27D0DFE12, Traes_2BS_28EB7EB86, Traes_2BS_294E6D9A4, Traes_2BS_2A5109E66,
Traes_2BS_2A5109E661, Traes_2BS_2B879B58D, Traes_2BS_2B8C24DB7, Traes_2BS_2BAC209EB, Traes_2BS_2BADB9AFD, Traes_2BS_2C02AF687, Traes_2BS_2C08B5129, Traes_2BS_2C1B84C33, Traes_2BS_2C79AE2DE, Traes_2BS_2CA9DB5DE, Traes_2BS_2DB805014, Traes_2BS_2EDCB210E, Traes_2BS_2FD1D68FB, Traes_2BS_300A220C8, Traes_2BS_310B94123, Traes_2BS_314D1D4F2, Traes_2BS_31E6B797B, Traes_2BS_31F130A79, Traes_2BS_3362CD5F6, Traes_2BS_344B59B0F, Traes_2BS_34B294D06, Traes_2BS_3649EFEBE, Traes_2BS_3672CDBBC, Traes_2BS_36972873F, Traes_2BS_372400B94,
Traes_2BS_376A2FCDB, Traes_2BS_3897EB2E4, Traes_2BS_3A775F5F1, Traes_2BS_3BFB1B956, Traes_2BS_3D1FE369D, Traes_2BS_3DFCD0ABC, Traes_2BS_3E1110827, Traes_2BS_3F5D16C1B, Traes_2BS_3F8D903181, Traes_2BS_40572FD0B, Traes_2BS_4083CDF3C, Traes_2BS_40C683B47, Traes_2BS_41613B19C, Traes_2BS_435719967, Traes_2BS_44D3D69D5, Traes_2BS_44F785754, Traes_2BS_456235DA9, Traes_2BS_458576573, Traes_2BS_46DBCA71E, Traes_2BS_46E82E60F, Traes_2BS_482C239EC, Traes_2BS_4914C7128, Traes_2BS_4928CEDAB, Traes_2BS_4A41718C5, Traes_2BS_4A791A7F6,
Traes_2BS_4C6E5438D, Traes_2BS_4FF3C8289, Traes_2BS_5045C640C, Traes_2BS_508A23092, Traes_2BS_50B4F489A, Traes_2BS_510BCDA5A, Traes_2BS_51A5E656A, Traes_2BS_51AC7B45A, Traes_2BS_51E9E0AD1, Traes_2BS_5271059D2, Traes_2BS_530AC6129, Traes_2BS_539B0CDFE, Traes_2BS_53A96EF41, Traes_2BS_53D9472F2, Traes_2BS_53F22A555, Traes_2BS_540A7DC0D1, Traes_2BS_545497E2D, Traes_2BS_55779CEDE, Traes_2BS_55D17B222, Traes_2BS_56620BD7E, Traes_2BS_56D42760D, Traes_2BS_57E9A713F, Traes_2BS_582108B07, Traes_2BS_584CC2068, Traes_2BS_59BEBAE71,
Traes_2BS_59BEBAE711, Traes_2BS_59D534318, Traes_2BS_59F7C51E9, Traes_2BS_5A2E83BF6, Traes_2BS_5A8E027D3, Traes_2BS_5B521FD58, Traes_2BS_5BBDB5FE6, Traes_2BS_5BE42A98E, Traes_2BS_5C4874CFE, Traes_2BS_5D4F1CEF7, Traes_2BS_5D91AE77C, Traes_2BS_5DAE613CE, Traes_2BS_60EC20312, Traes_2BS_61ABF440D, Traes_2BS_6212C61DC, Traes_2BS_62A407EAB, Traes_2BS_62DD26D63, Traes_2BS_6374BF6AC, Traes_2BS_642DC63EC, Traes_2BS_647C82888, Traes_2BS_64F2FD5E21, Traes_2BS_659F9ABB9, Traes_2BS_65C9C0F08, Traes_2BS_65FBE658B, Traes_2BS_661357FA7,
Traes_2BS_669081DD3, Traes_2BS_673C41B38, Traes_2BS_6A66DB243, Traes_2BS_6C1E65A63, Traes_2BS_6C8F31D65, Traes_2BS_6CC786685, Traes_2BS_6D379DF0C, Traes_2BS_6DB91427E, Traes_2BS_6DCA911CE, Traes_2BS_6DDFE94A7, Traes_2BS_6DEC6A223, Traes_2BS_705DDDDC8, Traes_2BS_710A67321, Traes_2BS_718E091E0, Traes_2BS_72A5D886B, Traes_2BS_72EB73481, Traes_2BS_72ECD7A7E, Traes_2BS_7460A0EA9, Traes_2BS_747885F4C, Traes_2BS_7489BD1CB, Traes_2BS_7575CBD10, Traes_2BS_759FEB9DB, Traes_2BS_762E60A0B, Traes_2BS_76FEB367C, Traes_2BS_780D3758D,
Traes_2BS_7852B544B, Traes_2BS_788924637, Traes_2BS_7A134BBD0, Traes_2BS_7A9FD08C2, Traes_2BS_7AA0CDF52, Traes_2BS_7AB0ECE23, Traes_2BS_7ACB8C8BD, Traes_2BS_7ADFD4E86, Traes_2BS_7CBF55D5C, Traes_2BS_7CEBE03A7, Traes_2BS_7D0EA7319, Traes_2BS_7E7E33943, Traes_2BS_7F29300C6, Traes_2BS_7F2C6E45A, Traes_2BS_7F89E8AC9, Traes_2BS_821123BD4, Traes_2BS_8281050F1, Traes_2BS_8281050F11, Traes_2BS_83728128C, Traes_2BS_84238AD38, Traes_2BS_846061CD2, Traes_2BS_857F08A1F, Traes_2BS_860C0BE40, Traes_2BS_864AB1284, Traes_2BS_8765E8857,
Traes_2BS_87944581C, Traes_2BS_879C9F664, Traes_2BS_879C9F6641, Traes_2BS_88286B258, Traes_2BS_88CF42F2E, Traes_2BS_894109D01, Traes_2BS_8A1FE01EE, Traes_2BS_8B3768783, Traes_2BS_8CE1C72E3, Traes_2BS_8D135783E, Traes_2BS_8D1919934, Traes_2BS_8D4C0F27A, Traes_2BS_8D7FA8BC2, Traes_2BS_8DBB523E3, Traes_2BS_8DCAE9C0A, Traes_2BS_8E58AB42A, Traes_2BS_8ECA7EEB5, Traes_2BS_8F9707FE2, Traes_2BS_8FD119B13, Traes_2BS_91D74939B, Traes_2BS_91FAA3304, Traes_2BS_926E8FE94, Traes_2BS_93216D5CB, Traes_2BS_9337DCE0B, Traes_2BS_93A52D43B,
Traes_2BS_93D8EDA83, Traes_2BS_93D8EDA831, Traes_2BS_949BC55F4, Traes_2BS_94D8733BD, Traes_2BS_94F8EF65A, Traes_2BS_959A4E58A, Traes_2BS_95DDA9F54, Traes_2BS_96BDF5B4E, Traes_2BS_977BBDF0E, Traes_2BS_97CACE855, Traes_2BS_9809677EC, Traes_2BS_999491428, Traes_2BS_99DE3BD8C, Traes_2BS_9A3A0C6E9, Traes_2BS_9A7AA30FC, Traes_2BS_9AC70EA61, Traes_2BS_9AEBA8CA8, Traes_2BS_9BF3F0F0D, Traes_2BS_9C52B176E, Traes_2BS_9C5982D89, Traes_2BS_9CB52FFC4, Traes_2BS_9D58086CF, Traes_2BS_9DB68FC47, Traes_2BS_9E68F9B14, Traes_2BS_A056B5F02,
Traes_2BS_A06B8D203, Traes_2BS_A1C04C6EE, Traes_2BS_A22F0E338, Traes_2BS_A22F0E3381, Traes_2BS_A23DCA7F4, Traes_2BS_A27D70D12, Traes_2BS_A4743A152, Traes_2BS_A5BF49CE9, Traes_2BS_A6B909925, Traes_2BS_A73D170DA, Traes_2BS_A7C44D5DA, Traes_2BS_A91EC6F56, Traes_2BS_A9BF5F962, Traes_2BS_AAEA82201, Traes_2BS_ACA52BC08, Traes_2BS_AD3A6CF27, Traes_2BS_ADDECA43A, Traes_2BS_AE51B02ED, Traes_2BS_AE86D3C0A, Traes_2BS_AF114B18C, Traes_2BS_B1A73C7A8, Traes_2BS_B1DD4D5E2, Traes_2BS_B222598CE, Traes_2BS_B296754F9, Traes_2BS_B2A83446F,
Traes_2BS_B2FA6EBBC, Traes_2BS_B3411790F, Traes_2BS_B36CAD1D5, Traes_2BS_B4AB09A4E, Traes_2BS_B4CB084ED, Traes_2BS_B4E477D65, Traes_2BS_B57DDC1DF, Traes_2BS_B5D02612D, Traes_2BS_B5DBD3AEA, Traes_2BS_B65714572, Traes_2BS_B6A0CB7F7, Traes_2BS_B81B9AF3B, Traes_2BS_B8359978A, Traes_2BS_B86FDFF53, Traes_2BS_B965837BA, Traes_2BS_B973866E7, Traes_2BS_B98E8975C, Traes_2BS_BA8C488C3, Traes_2BS_BB2D4D611, Traes_2BS_BBAB11F02, Traes_2BS_BBECFF21B, Traes_2BS_BD3F28CA0, Traes_2BS_BD56E0E91, Traes_2BS_BD937497C, Traes_2BS_C171FE28A,
Traes_2BS_C1FFCFF3E, Traes_2BS_C2509C703, Traes_2BS_C25203771, Traes_2BS_C270C0C9F, Traes_2BS_C2A6130B1, Traes_2BS_C2A6130B11, Traes_2BS_C2D2A8176, Traes_2BS_C31963DF1, Traes_2BS_C32C32DE11, Traes_2BS_C33C0586A, Traes_2BS_C3D8CE069, Traes_2BS_C41E04839, Traes_2BS_C527278E9, Traes_2BS_C57F6F3AD, Traes_2BS_C5CDBD022, Traes_2BS_C694B868F, Traes_2BS_C6E319077, Traes_2BS_C791FB25A, Traes_2BS_C85D617A4, Traes_2BS_C8843DDB4, Traes_2BS_C913BFE7B, Traes_2BS_C94BD2E9F, Traes_2BS_C9C1D03CE, Traes_2BS_CA02DC5B2, Traes_2BS_CA0F39B3D,
Traes_2BS_CA4347B40, Traes_2BS_CA5B9E87E, Traes_2BS_CAA1398DB, Traes_2BS_CAC4AE324, Traes_2BS_CB17AF4A0, Traes_2BS_CB7949E42, Traes_2BS_CBB6C2F00, Traes_2BS_CC6686C54, Traes_2BS_CCA9B58A3, Traes_2BS_CCF195D52, Traes_2BS_CD1CFEF90, Traes_2BS_CD2BF6897, Traes_2BS_CD41D9B05, Traes_2BS_CD4852A93, Traes_2BS_CD6278953, Traes_2BS_CD8508472, Traes_2BS_CDE410A7D, Traes_2BS_CDF98F11F, Traes_2BS_CDF98F11F1, Traes_2BS_CE129FE6C, Traes_2BS_CE3D56DEF, Traes_2BS_CEC883E28, Traes_2BS_CF8B74553, Traes_2BS_CFEB4BD92, Traes_2BS_D00FD1740,
Traes_2BS_D02FBEFB5, Traes_2BS_D0B71C954, Traes_2BS_D11AF9C31, Traes_2BS_D1734EDF9, Traes_2BS_D2A3A5041, Traes_2BS_D37BB541B, Traes_2BS_D3D9744F4, Traes_2BS_D435A8999, Traes_2BS_D4C361AF4, Traes_2BS_D4EBD9C6E, Traes_2BS_D580B56A3, Traes_2BS_D7A73A455, Traes_2BS_DD07C2EE6, Traes_2BS_DD0D9084C, Traes_2BS_DDF26C784, Traes_2BS_DF4ACC801, Traes_2BS_DF7826E9C, Traes_2BS_E05C289C4, Traes_2BS_E07A2637A, Traes_2BS_E0BE8F2D1, Traes_2BS_E29F278C4, Traes_2BS_E2D8C5700, Traes_2BS_E31A64A56, Traes_2BS_E446D97FD, Traes_2BS_E67905E6E,
Traes_2BS_E69184F76, Traes_2BS_E724F5F0C, Traes_2BS_E85DE04C9, Traes_2BS_E932E6085, Traes_2BS_E953471B8, Traes_2BS_E9B5C5A8E, Traes_2BS_EA06DD64F, Traes_2BS_EA0E899D9, Traes_2BS_EB4CD637D, Traes_2BS_EB770B1F7, Traes_2BS_EBCD10293, Traes_2BS_EC2DEA22A, Traes_2BS_ECC74F149, Traes_2BS_EDC05A7C5, Traes_2BS_EDD7B86A3, Traes_2BS_EE97B0B15, Traes_2BS_EED882884, Traes_2BS_EF12AFEA2, Traes_2BS_EF4BF9ADA, Traes_2BS_F0E2A9AEE, Traes_2BS_F0E2A9AEE1, Traes_2BS_F17F78F681, Traes_2BS_F1BD842AB, Traes_2BS_F1D9C913E, Traes_2BS_F31EF82CE,
Traes_2BS_F3A66CEFB, Traes_2BS_F4166E3C6, Traes_2BS_F44F5478A, Traes_2BS_F5283031D, Traes_2BS_F5C1FCE3C, Traes_2BS_F5C1FCE3C1, Traes_2BS_F64FA694B, Traes_2BS_F6A5E8996, Traes_2BS_F75E999B8, Traes_2BS_F7DCC979B, Traes_2BS_F7FBE9766, Traes_2BS_F8222A333, Traes_2BS_F8431D2B0, Traes_2BS_F84B712D7, Traes_2BS_F89A2D2FC1, Traes_2BS_F8B16730A, Traes_2BS_F97300741, Traes_2BS_FA76B3993, Traes_2BS_FB3F5E589, Traes_2BS_FB8DAAE10, Traes_2BS_FC08402EA, Traes_2BS_FC5218990, Traes_2BS_FCA111C09, Traes_2BS_FCA111C091, Traes_2BS_FDB1D6573,
Traes_2BS_FE00DFD86, Traes_2BS_FE9BD3DFC, Traes_2BS_FEBB2BA1A, Traes_2BS_FF05B246E, Traes_2BS_FF8887BE5, Traes_2DL_000136878, Traes_2DL_00618F315, Traes_2DL_01189E0ED, Traes_2DL_011A5420C, Traes_2DL_01D9C842D, Traes_2DL_01DEC201E, Traes_2DL_0232E4102, Traes_2DL_027511B9F, Traes_2DL_02A40DAE4, Traes_2DL_02E8622CB, Traes_2DL_032E190D9, Traes_2DL_036F2A3FC, Traes_2DL_03C813801, Traes_2DL_03E388B44, Traes_2DL_04FB06EB3, Traes_2DL_0596955A6, Traes_2DL_06370236B, Traes_2DL_06DC6B1D3, Traes_2DL_07806F3E0, Traes_2DL_099F54442,
Traes_2DL_09A84CB09, Traes_2DL_09CB3E4B8, Traes_2DL_0A4B2ED37, Traes_2DL_0A96AAC5B, Traes_2DL_0AFED145B, Traes_2DL_0BAAC97CC, Traes_2DL_0D8A3DD95, Traes_2DL_0DD946101, Traes_2DL_0DFD03C43, Traes_2DL_0DFFD3CE2, Traes_2DL_0E07C67BF, Traes_2DL_0EE6946A8, Traes_2DL_0F4374B82, Traes_2DL_0FC1C6597, Traes_2DL_106DD3F41, Traes_2DL_113F21F4B, Traes_2DL_124BF9CB4, Traes_2DL_12A2C7A7A, Traes_2DL_12A863DC5, Traes_2DL_13C10DB2C, Traes_2DL_141E30815, Traes_2DL_14664B8E2, Traes_2DL_14C8A084C, Traes_2DL_15C4A6FFF, Traes_2DL_15E8AFE30,
Traes_2DL_16FEE6F52, Traes_2DL_1751C5EF1, Traes_2DL_1827C450E, Traes_2DL_184AA7BB5, Traes_2DL_187F80D20, Traes_2DL_1983B702F, Traes_2DL_1996E1D42, Traes_2DL_19E828E7E, Traes_2DL_1AE2A05E8, Traes_2DL_1B1BE4060, Traes_2DL_1B2F5B7B9, Traes_2DL_1B4F5722E, Traes_2DL_1B99EEBD5, Traes_2DL_1C86A344B, Traes_2DL_1CB10BEA7, Traes_2DL_1D4D0A64B, Traes_2DL_1F04CA0AF, Traes_2DL_1F0CDB1CE, Traes_2DL_1F0CDB1CE1, Traes_2DL_203C5F142, Traes_2DL_207FB413F, Traes_2DL_21505C158, Traes_2DL_2169EBB35, Traes_2DL_219825195, Traes_2DL_21AF736FD,
Traes_2DL_21FB2D81F, Traes_2DL_23238290C, Traes_2DL_2360581C3, Traes_2DL_2388C10E4, Traes_2DL_2533C78FE, Traes_2DL_25423D70F, Traes_2DL_25E2031BE, Traes_2DL_2613357A6, Traes_2DL_263822AF4, Traes_2DL_2704A35AE, Traes_2DL_2704A35AE1, Traes_2DL_27806526E, Traes_2DL_29A9E6E2D, Traes_2DL_29D81C76B, Traes_2DL_2A2700EEE, Traes_2DL_2A2F4F62B, Traes_2DL_2A7F4D87B, Traes_2DL_2A7F4D87B1, Traes_2DL_2B06B2045, Traes_2DL_2BC876AA9, Traes_2DL_2C401100E, Traes_2DL_2E54F5CAE, Traes_2DL_2E7C16E68, Traes_2DL_2E941BCE8, Traes_2DL_2EBBD6161,
Traes_2DL_2F058E1B5, Traes_2DL_2F57AC373, Traes_2DL_2FA19A9C8, Traes_2DL_2FAB69E18, Traes_2DL_3044893D1, Traes_2DL_3194C3E3B, Traes_2DL_3206BE2E31, Traes_2DL_330051E53, Traes_2DL_330051E531, Traes_2DL_335763656, Traes_2DL_336B68FA9, Traes_2DL_33E6C2C8F, Traes_2DL_33ECF2D6A, Traes_2DL_34C291045, Traes_2DL_3592B1025, Traes_2DL_36D91761D, Traes_2DL_378E24FC1, Traes_2DL_38738FFB7, Traes_2DL_38E0FF0DD, Traes_2DL_393978C30, Traes_2DL_3954253AF, Traes_2DL_3961BD2ED, Traes_2DL_397ECC8E4, Traes_2DL_39A9DCC24, Traes_2DL_39DEEB8E6,
Traes_2DL_3A0D67F79, Traes_2DL_3B0C839E5, Traes_2DL_3B351BA27, Traes_2DL_3B4943F11, Traes_2DL_3B5DC606B, Traes_2DL_3C62DC707, Traes_2DL_3C9A3DD05, Traes_2DL_3CE133E1F, Traes_2DL_3D4B9145A, Traes_2DL_3D7EA1BE1, Traes_2DL_3E4BFB46E, Traes_2DL_4012D75DB, Traes_2DL_4052B7D18, Traes_2DL_423A9E41F, Traes_2DL_427469E3B, Traes_2DL_4304CCAF6, Traes_2DL_433DBED51, Traes_2DL_4479D270F, Traes_2DL_44A3AB1E4, Traes_2DL_44D44B42B, Traes_2DL_44DA40D1B, Traes_2DL_45CA6C27E, Traes_2DL_4729BDE41, Traes_2DL_47EC1ED29, Traes_2DL_484074192,
Traes_2DL_4876690C3, Traes_2DL_488816050, Traes_2DL_48976AF59, Traes_2DL_48F2AFE85, Traes_2DL_490309D0E, Traes_2DL_49A1EAC27, Traes_2DL_49E6A70FB, Traes_2DL_49EE16C62, Traes_2DL_4A416C14E, Traes_2DL_4AA8E1AA9, Traes_2DL_4AFA32D90, Traes_2DL_4B466C656, Traes_2DL_4BB0ADC221, Traes_2DL_4C8968BAF, Traes_2DL_4CFD341D6, Traes_2DL_4DDB43311, Traes_2DL_4EDF47778, Traes_2DL_4F7AA077F, Traes_2DL_4FC1937B0, Traes_2DL_501BCB8B2, Traes_2DL_5032FE2A0, Traes_2DL_5074E0451, Traes_2DL_50E23196A, Traes_2DL_51458586B1, Traes_2DL_5168F5470,
Traes_2DL_5272D16C6, Traes_2DL_529E6D77D, Traes_2DL_52CEB79E5, Traes_2DL_53A05E1A8, Traes_2DL_54095DA5D, Traes_2DL_5436C046D, Traes_2DL_55A36AA24, Traes_2DL_55A7632BB, Traes_2DL_5610BA574, Traes_2DL_56FEFCCC8, Traes_2DL_5731F5444, Traes_2DL_574435B1F, Traes_2DL_58085A5EA, Traes_2DL_58307C044, Traes_2DL_587BB20BF, Traes_2DL_589E1A2F5, Traes_2DL_58A8C528E, Traes_2DL_599602395, Traes_2DL_5A1A24113, Traes_2DL_5A2381464, Traes_2DL_5C1DDA41C, Traes_2DL_5D3E73A0C1, Traes_2DL_5D6EACD13, Traes_2DL_5D9F57D2F, Traes_2DL_5DC29CA02,
Traes_2DL_5DCA3F267, Traes_2DL_5E0E44CA3, Traes_2DL_5F0BD9D6F, Traes_2DL_5F40C7E14, Traes_2DL_5F9FE7566, Traes_2DL_602829267, Traes_2DL_604C21F41, Traes_2DL_60E7852F7, Traes_2DL_611BC53C7, Traes_2DL_615C1AD51, Traes_2DL_620E5D504, Traes_2DL_6499824BD, Traes_2DL_65004C5E2, Traes_2DL_6544D468B, Traes_2DL_6631C9584, Traes_2DL_6665FCBB8, Traes_2DL_669FB4ED1, Traes_2DL_66E2F4E69, Traes_2DL_6758F646D, Traes_2DL_681F9749E, Traes_2DL_6846DF140, Traes_2DL_686F7FDC6, Traes_2DL_69016B703, Traes_2DL_69512CA6E, Traes_2DL_696F5FB8C,
Traes_2DL_69BD23C6B, Traes_2DL_6B3B3AEC6, Traes_2DL_6B53B529E, Traes_2DL_6BE17ED59, Traes_2DL_6CADDE972, Traes_2DL_6CEAC9153, Traes_2DL_6DEFD6D64, Traes_2DL_6E8EAFA1D, Traes_2DL_6EE2CD3A7, Traes_2DL_6F0E66DF4, Traes_2DL_6F62DB203, Traes_2DL_7099103A3, Traes_2DL_70BCF7E69, Traes_2DL_719D7670E, Traes_2DL_72ABD4CBD, Traes_2DL_73F565809, Traes_2DL_7561A9648, Traes_2DL_75657E437, Traes_2DL_76460989D, Traes_2DL_7679795E3, Traes_2DL_774C48080, Traes_2DL_77990F25A, Traes_2DL_77F235694, Traes_2DL_79015C228, Traes_2DL_7940FBA23,
Traes_2DL_798325B41, Traes_2DL_7A885AA3E, Traes_2DL_7BD6D9C1D, Traes_2DL_7C5521A9F, Traes_2DL_7C58FC3E3, Traes_2DL_7D6539BDC, Traes_2DL_7D96B3CBF, Traes_2DL_7DCAF9BE9, Traes_2DL_7DD4A39D4, Traes_2DL_7EC8EB857, Traes_2DL_7F53E56CA, Traes_2DL_7FCE012A2, Traes_2DL_7FF62517F, Traes_2DL_80F0082D6, Traes_2DL_81D8BC6B0, Traes_2DL_82737388E, Traes_2DL_828315764, Traes_2DL_82E346334, Traes_2DL_8318D0352, Traes_2DL_8434C0251, Traes_2DL_8637B1269, Traes_2DL_868347615, Traes_2DL_86853DE92, Traes_2DL_869CF0BCA, Traes_2DL_86AF9114B,
Traes_2DL_8732A1C56, Traes_2DL_873EA2131, Traes_2DL_8759F5993, Traes_2DL_87F0462EA, Traes_2DL_88306F954, Traes_2DL_88F4BBAB0, Traes_2DL_89802ADF6, Traes_2DL_8990D79A0, Traes_2DL_89A313AC3, Traes_2DL_89A8EF3FF, Traes_2DL_89AC9E335, Traes_2DL_8A7982964, Traes_2DL_8A90A6C4F, Traes_2DL_8C21AAAEF, Traes_2DL_8C365DB7D, Traes_2DL_8CBB9B56F, Traes_2DL_8CEB98016, Traes_2DL_8DA28CEB2, Traes_2DL_8EE84C9E0, Traes_2DL_90B5384DA, Traes_2DL_90F1894C4, Traes_2DL_90FD824E7, Traes_2DL_912473A86, Traes_2DL_91E1DF985, Traes_2DL_92AC6AFF4,
Traes_2DL_94A4AB136, Traes_2DL_94B48B5ED, Traes_2DL_94CBA2264, Traes_2DL_958533E92, Traes_2DL_95B2A3A5E, Traes_2DL_9621C9732, Traes_2DL_96644BB09, Traes_2DL_96CDCFCC2, Traes_2DL_9755E1D02, Traes_2DL_97C84F6D5, Traes_2DL_9925FC341, Traes_2DL_995741941, Traes_2DL_999590847, Traes_2DL_9A21D7731, Traes_2DL_9A5596BB0, Traes_2DL_9A5A4BC64, Traes_2DL_9A7A2A9E2, Traes_2DL_9B77AD80B, Traes_2DL_9B77AD80B1, Traes_2DL_9BBA751F1, Traes_2DL_9BF2F5645, Traes_2DL_9C91AE665, Traes_2DL_9D2F0EFB8, Traes_2DL_9D8B5B436, Traes_2DL_9E060D0BB,
Traes_2DL_9E4682269, Traes_2DL_9E6DF03A0, Traes_2DL_9EE6B788E, Traes_2DL_9F3EE4D7A, Traes_2DL_9F8AC7245, Traes_2DL_9F9A0D041, Traes_2DL_9FC19CCF8, Traes_2DL_A034431E6, Traes_2DL_A08212CB0, Traes_2DL_A1A66D0AE, Traes_2DL_A2DE091D1, Traes_2DL_A312D72CD, Traes_2DL_A362F1705, Traes_2DL_A4E7299EA, Traes_2DL_A62853748, Traes_2DL_A665C45F0, Traes_2DL_A6FD965C5, Traes_2DL_A7ACC965B, Traes_2DL_A89544879, Traes_2DL_A896F63CE, Traes_2DL_A951E213C, Traes_2DL_A951E213C1, Traes_2DL_A9E675A4F, Traes_2DL_A9EEC4AAF, Traes_2DL_A9F8F9806,
Traes_2DL_AA291009C, Traes_2DL_AADC2EA0F, Traes_2DL_AC63FD8BB, Traes_2DL_ACE701219, Traes_2DL_AD34A7228, Traes_2DL_AD44E9BC2, Traes_2DL_AD551D884, Traes_2DL_AD8A37DFA, Traes_2DL_AF092AF67, Traes_2DL_AF3264A30, Traes_2DL_B03D94E42, Traes_2DL_B0FB968D4, Traes_2DL_B18351047, Traes_2DL_B1E2CE377, Traes_2DL_B320A2B24, Traes_2DL_B4411DD8F, Traes_2DL_B4B918C3D, Traes_2DL_B501115F5, Traes_2DL_B5C2B9AA4, Traes_2DL_B6EDC3C43, Traes_2DL_B7ABC1CB9, Traes_2DL_B8483F711, Traes_2DL_B8EA5B0C6, Traes_2DL_B942EFCCA, Traes_2DL_B97FE9B6B,
Traes_2DL_BB8506245, Traes_2DL_BC0AE4A60, Traes_2DL_BC2B03BA2, Traes_2DL_BC3CAFD41, Traes_2DL_BC765BC5F, Traes_2DL_BCC68F926, Traes_2DL_BD8048C15, Traes_2DL_BD9A8D711, Traes_2DL_BDCEF4AC9, Traes_2DL_BE5A2ECE6, Traes_2DL_BF376C39F, Traes_2DL_C0475B442, Traes_2DL_C09836E90, Traes_2DL_C0A63C56C, Traes_2DL_C0FF8F111, Traes_2DL_C162C3518, Traes_2DL_C1D7C8F5E, Traes_2DL_C1E7BE2F2, Traes_2DL_C1F0700CA, Traes_2DL_C23224FEE, Traes_2DL_C29002F6A, Traes_2DL_C3BA83DC0, Traes_2DL_C3DE5DD96, Traes_2DL_C43D77297, Traes_2DL_C56BC9707,
Traes_2DL_C5CA5148F, Traes_2DL_C71C20781, Traes_2DL_C7DC0EAAD, Traes_2DL_C88D1A741, Traes_2DL_C8939F784, Traes_2DL_C9ADFB768, Traes_2DL_C9EA5D8F1, Traes_2DL_CA59383D7, Traes_2DL_CAAB534EB, Traes_2DL_CD6601604, Traes_2DL_CDECC9B94, Traes_2DL_CDF98F11F, Traes_2DL_CE4E3E789, Traes_2DL_CE97C1E31, Traes_2DL_D0018B779, Traes_2DL_D02E6E48B, Traes_2DL_D18909E20, Traes_2DL_D19F16E5D, Traes_2DL_D1CC04213, Traes_2DL_D2128C5CE, Traes_2DL_D2A4EBBA8, Traes_2DL_D2AE8231C, Traes_2DL_D2EA554EA, Traes_2DL_D3072C492, Traes_2DL_D3FE1F9BC,
Traes_2DL_D4710E9B3, Traes_2DL_D4AAE1E4C, Traes_2DL_D4AB94C53, Traes_2DL_D4FF16FA2, Traes_2DL_D523361C9, Traes_2DL_D5377D922, Traes_2DL_D55F0FC5F, Traes_2DL_D6FE35F38, Traes_2DL_D73690321, Traes_2DL_D7E590D91, Traes_2DL_D80FC9CE91, Traes_2DL_D8A8AB6D9, Traes_2DL_DB8D84D4C, Traes_2DL_DCEDE1CC6, Traes_2DL_DE2B3800F, Traes_2DL_DE2C47ADB, Traes_2DL_DF0D58A54, Traes_2DL_DF4808027, Traes_2DL_DF7B995C9, Traes_2DL_DF9860C0E, Traes_2DL_DFD9D65B3, Traes_2DL_E0B280F2A, Traes_2DL_E148EE533, Traes_2DL_E153C9239, Traes_2DL_E16293BA8,
Traes_2DL_E1EB3D15A, Traes_2DL_E2ED97CFD, Traes_2DL_E2F6CE2D9, Traes_2DL_E324B45FE, Traes_2DL_E37ECDD6E, Traes_2DL_E42656619, Traes_2DL_E459548B51, Traes_2DL_E4FC4E68D, Traes_2DL_E5836C740, Traes_2DL_E58410BBC, Traes_2DL_E65978A75, Traes_2DL_E71A3EA42, Traes_2DL_E72DCBDC9, Traes_2DL_E74CDF045, Traes_2DL_E74D905DE, Traes_2DL_E77AE2391, Traes_2DL_E7949F508, Traes_2DL_E839F95FF, Traes_2DL_E8537D1CE, Traes_2DL_E86BA9F02, Traes_2DL_E8BCE5E27, Traes_2DL_E91FB0C61, Traes_2DL_E92BAC4D9, Traes_2DL_E95A6A101, Traes_2DL_E9FAAA5A2,
Traes_2DL_EB48CF80C, Traes_2DL_EB64B7305, Traes_2DL_EB64B73051, Traes_2DL_EB929985E, Traes_2DL_EB92EC40B, Traes_2DL_EC6A4E12F, Traes_2DL_ECF42971E, Traes_2DL_EE47AFA8C, Traes_2DL_EE65A7498, Traes_2DL_EE9625B5A, Traes_2DL_EEF2E71FA, Traes_2DL_EF795BD9F, Traes_2DL_F0F35E066, Traes_2DL_F114B3730, Traes_2DL_F1BE15938, Traes_2DL_F1CC5BD18, Traes_2DL_F2C4569D7, Traes_2DL_F311FFC60, Traes_2DL_F3A7C2E7B, Traes_2DL_F40A0A50F, Traes_2DL_F437A6376, Traes_2DL_F4640A08C, Traes_2DL_F4A8BA527, Traes_2DL_F600B5FDF, Traes_2DL_F62F85F4F,
Traes_2DL_F63D0FE00, Traes_2DL_F77EE99A4, Traes_2DL_F784FBAA3, Traes_2DL_F876C4D0E, Traes_2DL_F889D769E, Traes_2DL_F91112558, Traes_2DL_FA9B618D3, Traes_2DL_FAE13169F, Traes_2DL_FAFC3FEB5, Traes_2DL_FB8317C8D, Traes_2DL_FB9CCBE3D, Traes_2DL_FBE64209C, Traes_2DL_FCEBEBC6B, Traes_2DL_FEB9D5A4C, Traes_2DL_FF03AA5E9, Traes_2DL_FFBE28652, Traes_2DL_FFC75650C, Traes_2DS_007FF6DFB, Traes_2DS_00B47A948, Traes_2DS_00DB0399E, Traes_2DS_00E5C6128, Traes_2DS_011B547A2, Traes_2DS_0197D8144, Traes_2DS_01D518748, Traes_2DS_0211DE260,
Traes_2DS_0214C5989, Traes_2DS_03F4E7637, Traes_2DS_0638D08CD, Traes_2DS_06E47A2C8, Traes_2DS_072F43960, Traes_2DS_094068BB0, Traes_2DS_0A6BEF49D, Traes_2DS_0C506F769, Traes_2DS_0CA4C0B21, Traes_2DS_0CEA664A3, Traes_2DS_0DA073DBD, Traes_2DS_0DF5B5D76, Traes_2DS_0EC259E4B, Traes_2DS_1077D5E37, Traes_2DS_10A67CFD4, Traes_2DS_11E0B1A44, Traes_2DS_1500B6F52, Traes_2DS_15F609E06, Traes_2DS_15F7BEA6F, Traes_2DS_16336AFE0, Traes_2DS_171789786, Traes_2DS_1964CC071, Traes_2DS_1966D084E, Traes_2DS_1A728B7C8, Traes_2DS_1B8934289,
Traes_2DS_1C0609A0E, Traes_2DS_1D262038A, Traes_2DS_1D89E0C7E, Traes_2DS_1E247C42B, Traes_2DS_1E5B4D14C, Traes_2DS_1E5EB2757, Traes_2DS_207CC9722, Traes_2DS_2132DCCCC, Traes_2DS_22C1F133C, Traes_2DS_241377D05, Traes_2DS_24E902C9E, Traes_2DS_24FCB5AC7, Traes_2DS_27815875C, Traes_2DS_2890D385B, Traes_2DS_28B9CF349, Traes_2DS_29ED1D7E0, Traes_2DS_2A52AD557, Traes_2DS_2A566C003, Traes_2DS_2A74B044A, Traes_2DS_2B3023D20, Traes_2DS_2B79DA93F, Traes_2DS_2BD6C3893, Traes_2DS_2BD836C0A, Traes_2DS_2D338655D, Traes_2DS_2FAFF7235,
Traes_2DS_3017E946B, Traes_2DS_3041511D9, Traes_2DS_30A56657D, Traes_2DS_310CE3417, Traes_2DS_31D12D07E, Traes_2DS_31FE2B248, Traes_2DS_32D9480D5, Traes_2DS_3432B2916, Traes_2DS_350BC2583, Traes_2DS_3569AEDFB, Traes_2DS_35EE45BA2, Traes_2DS_3663CF5CF, Traes_2DS_3AB99E493, Traes_2DS_3BA30684F, Traes_2DS_3C3A2A12A, Traes_2DS_3CC5F156F, Traes_2DS_3CD448070, Traes_2DS_3EC0F26D4, Traes_2DS_3ED3F7AC2, Traes_2DS_3F067BAD4, Traes_2DS_3F07E0FC5, Traes_2DS_409C6D61C, Traes_2DS_4247892C7, Traes_2DS_4281100B7, Traes_2DS_43C7643F71
